MapMan bin: Cell wall organisation > cell wall proteins > hydroxyproline-rich glycoprotein activities > arabinogalactan-protein activities > arabinogalactan protein glycosylation > hydroxyproline O-galactosyltransferase (GALT)
Species: Daucus carota
Database: MapMan bin assignment (PLAZA 5.0)
Identifier: 21.4.1.1.5.1
Parent bin: Cell wall organisation > cell wall proteins > hydroxyproline-rich glycoprotein activities > arabinogalactan-protein activities > arabinogalactan protein glycosylation

Genes assigned to this bin (8):
- DCAR_002531
- DCAR_003882
- DCAR_007869
- DCAR_021545
- DCAR_021546
- DCAR_024498
- DCAR_026089
- DCAR_026581
